One subsystem of EMBL GEMs Cesiribacter andamanensis AMV16, a genome-scale metabolic model of Cesiribacter andamanensis AMV16: 20 reactions and 28 genes.
The model file names no subsystems; reactions are grouped by the subsystem or pathway that their identifiers have in BiGG, VMH, KEGG or MetaCyc, so a group may be only a fragment of its pathway.

1. Alcohol dehydrogenase (ethanol, NADP), EC 1.1.1.1, 1.1.1.184, 1.1.1.2
   Ethanol + NADP+ ⇌ Acetaldehyde + H+ + NADPH  (cytosol)
   Genes: WP_009197006.1

2. Enolase, EC 4.2.1.11
   D-Glycerate 2-phosphate ⇌ H2O + Phosphoenolpyruvate  (cytosol)
   Genes: WP_009194168.1

3. Pyruvate kinase, EC 2.7.1.40
   ADP + H+ + Phosphoenolpyruvate → ATP + Pyruvate  (cytosol)
   Genes: WP_009195172.1 or WP_009195175.1

4. Pyruvate dehydrogenase, EC 2.3.1.12
   CoA + NAD+ + Pyruvate → Acetyl-CoA + CO2 + NADH  (cytosol)
   Genes: WP_009194411.1 and WP_009195066.1 and WP_009195290.1 and WP_009196274.1

5. Pyruvate-ferredoxin oxidoreductase, EC 1.2.7.1, 1.2.7.11
   CoA + Pyruvate + 2 Oxidized ferredoxin → Acetyl-CoA + CO2 + H+ + 2 Reduced ferredoxin  (cytosol)
   Genes: WP_009194953.1

6. Glycine-cleavage complex, EC 1.8.1.4
   NAD+ + Dihydrolipolprotein → H+ + NADH + Lipoylprotein  (cytosol)
   Genes: WP_009194411.1

7. Hexokinase (D-glucose:ATP), EC 2.7.1.2
   ATP + D-Glucose → ADP + D-Glucose 6-phosphate + H+  (cytosol)
   Genes: WP_009195504.1 or WP_009196056.1

8. PEPCK re, EC 4.1.1.32
   GTP + Oxaloacetate → CO2 + GDP + Phosphoenolpyruvate  (cytosol)
   Genes: WP_009195815.1

9. Phosphoglycerate mutase, EC 5.4.2.12
   D-Glycerate 2-phosphate ⇌ 3-Phospho-D-glycerate  (cytosol)
   Genes: WP_009193569.1 or WP_009195305.1 or WP_009196608.1

10. Phosphoglycerate kinase, EC 2.7.2.3
   3-Phospho-D-glycerate + ATP ⇌ 3-Phospho-D-glyceroyl phosphate + ADP  (cytosol)
   Genes: WP_009193642.1

11. Glyceraldehyde-3-phosphate dehydrogenase, EC 1.2.1.59
   Glyceraldehyde 3-phosphate + NAD+ + Phosphate ⇌ 3-Phospho-D-glyceroyl phosphate + H+ + NADH  (cytosol)
   Genes: WP_009195736.1

12. Fructose-bisphosphate aldolase, EC 4.1.2.13
   D-Fructose 1,6-bisphosphate ⇌ Dihydroxyacetone phosphate + Glyceraldehyde 3-phosphate  (cytosol)
   Genes: WP_009195752.1 or WP_009196377.1

13. Triose-phosphate isomerase, EC 5.3.1.1
   Dihydroxyacetone phosphate ⇌ Glyceraldehyde 3-phosphate  (cytosol)
   Genes: WP_009193642.1 or WP_009194645.1

14. Fructose-bisphosphatase, EC 3.1.3.11
   D-Fructose 1,6-bisphosphate + H2O → D-Fructose 6-phosphate + Phosphate  (cytosol)
   Genes: WP_009194671.1

15. Phosphofructokinase, EC 2.7.1.11
   ATP + D-Fructose 6-phosphate → ADP + D-Fructose 1,6-bisphosphate + H+  (cytosol)
   Genes: WP_009195077.1 or WP_009195994.1

16. 1,4-alpha-glucan branching enzyme (glycogen -> bglycogen), EC 2.4.1.18
   Glycogen → Branching glycogen  (cytosol)
   Genes: WP_009196374.1

17. Glycogen debranching enzyme (bglycogen -> glycogen), EC 2.4.1.18
   Branching glycogen → Glycogen  (cytosol)
   Genes: WP_040398380.1

18. Glycogen phosphorylase
   Glycogen + Phosphate → D-Glucose 1-phosphate  (cytosol)
   Genes: WP_009194930.1 or WP_009196374.1

19. Glucose-1-phosphate adenylyltransferase, EC 2.7.7.27
   ATP + D-Glucose 1-phosphate + H+ → ADPglucose + Diphosphate  (cytosol)

20. Glycogen synthase (ADPGlc), EC 2.4.1.21
   ADPglucose → ADP + Glycogen + H+  (cytosol)
   Genes: WP_009194386.1 or WP_009196982.1

Subsystem: Glycolysis / Gluconeogenesis